Organism: Gossypium hirsutum
Source: MapMan bin assignment (PLAZA 5.0)

Genes assigned to this bin (2):
- Gohir.A08G182350
- Gohir.D08G200900

MapMan bin: Chromatin organisation > post-translational histone modification > histone lysine methylation > JmjC group histone demethylase activities > histone demethylase (KDM5)
Identifier: 12.3.3.8.2
Parent bin: Chromatin organisation > post-translational histone modification > histone lysine methylation > JmjC group histone demethylase activities
